A KEGG organism pathway
Organism: Balaenoptera acutorostrata scammoni (minke whale) (Eukaryotes > Animals > Mammals > Artiodactyla)
Derived from the reference map by orthology, which does not show that the pathway is active here.

Reaction sequence 1:
(1) UDP-N-acetyl-alpha-D-glucosamine => N-Acetyl-D-mannosamine. UDP-N-acetyl-alpha-D-glucosamine + H2O <=> N-Acetyl-D-mannosamine + UDP (R00414, EC 3.2.1.183). Catalysed by bifunctional UDP-N-acetylglucosamine 2-epimerase / N-acetylmannosamine kinase: GNE (103005913).
(2) N-Acetyl-D-mannosamine => N-Acetyl-D-mannosamine 6-phosphate. ATP + N-Acetyl-D-mannosamine <=> ADP + N-Acetyl-D-mannosamine 6-phosphate (R02705, EC 2.7.1.60). Catalysed by bifunctional UDP-N-acetylglucosamine 2-epimerase / N-acetylmannosamine kinase: GNE.
(3) N-Acetyl-D-mannosamine 6-phosphate <=> N-Acetylneuraminate 9-phosphate. N-Acetylneuraminate 9-phosphate + Orthophosphate <=> N-Acetyl-D-mannosamine 6-phosphate + Phosphoenolpyruvate + H2O (R04435, EC 2.5.1.56, 2.5.1.57). Catalysed by sialic acid synthase: NANS (103016138).
(4) N-Acetylneuraminate 9-phosphate => N-Acetylneuraminate. N-Acetylneuraminate 9-phosphate + H2O <=> N-Acetylneuraminate + Orthophosphate (R01805, EC 3.1.3.29). Catalysed by N-acylneuraminate-9-phosphatase: NANP (103015720).
(5) N-Acetylneuraminate <=> CMP-N-acetylneuraminate. CTP + N-Acetylneuraminate <=> Diphosphate + CMP-N-acetylneuraminate (R01117, EC 2.7.7.43). Catalysed by N-acylneuraminate/3-deoxy-D-glycero-D-galacto-nononate cytidylyltransferase: CMAS (103009004).
(6) CMP-N-acetylneuraminate => CMP-N-glycoloylneuraminate. CMP-N-acetylneuraminate + 2 Ferrocytochrome b5 + Oxygen + 2 H+ <=> CMP-N-glycoloylneuraminate + 2 Ferricytochrome b5 + H2O (R01115, EC 1.14.18.2). Catalysed by CMP-N-acetylneuraminate monooxygenase: 102997685.

Reaction sequence 2:
(1) GDP-mannose => GDP-4-dehydro-6-deoxy-D-mannose. GDP-mannose <=> GDP-4-dehydro-6-deoxy-D-mannose + H2O (R00888, EC 4.2.1.47). Catalysed by GDPmannose 4,6-dehydratase: GMDS (103003460).
(2) GDP-4-dehydro-6-deoxy-D-mannose => GDP-L-fucose. GDP-L-fucose + NADP+ <=> GDP-4-dehydro-6-deoxy-D-mannose + NADPH + H+ (R05692, EC 1.1.1.271). Catalysed by GDP-L-fucose synthase: GFUS (103005754).

Further reactions:
- UDP-glucose => UDP-glucuronate. UDP-glucose + H2O + 2 NAD+ <=> UDP-glucuronate + 2 NADH + 2 H+ (R00286, EC 1.1.1.22). Catalysed by UDPglucose 6-dehydrogenase: 103011302, UGDH (103017261).
- dTDP-glucose => dTDP-4-oxo-6-deoxy-D-glucose. dTDP-glucose <=> dTDP-4-oxo-6-deoxy-D-glucose + H2O (R06513, EC 4.2.1.46). Catalysed by dTDP-glucose 4,6-dehydratase: TGDS (103009315).
- D-Mannose 6-phosphate => 3-Deoxy-D-glycero-D-galacto-non-2-ulopyranosonate 9-phosphate. Phosphoenolpyruvate + D-Mannose 6-phosphate + H2O <=> 3-Deoxy-D-glycero-D-galacto-non-2-ulopyranosonate 9-phosphate + Orthophosphate (R11439, EC 2.5.1.132). Catalysed by sialic acid synthase: NANS.
- 3-Deoxy-D-glycero-D-galacto-non-2-ulopyranosonate => CMP-3-deoxy-D-glycero-D-galacto-non-2-ulopyranosonate. CTP + 3-Deoxy-D-glycero-D-galacto-non-2-ulopyranosonate <=> Diphosphate + CMP-3-deoxy-D-glycero-D-galacto-non-2-ulopyranosonate (R11441, EC 2.7.7.92). Catalysed by N-acylneuraminate/3-deoxy-D-glycero-D-galacto-nononate cytidylyltransferase: CMAS.
- D-Mannose 1-phosphate <=> GDP-mannose. GTP + D-Mannose 1-phosphate <=> Diphosphate + GDP-mannose (R00885, EC 2.7.7.13). Catalysed by mannose-1-phosphate guanylyltransferase: GMPPA (103011873), GMPPB (103017475).
- Ferrocytochrome b5 + N-Acetylneuraminate => Ferricytochrome b5 + N-Glycoloyl-neuraminate. N-Acetylneuraminate + 2 Ferrocytochrome b5 + Oxygen + 2 H+ <=> N-Glycoloyl-neuraminate + 2 Ferricytochrome b5 + H2O (R01803, EC 1.14.18.2). Catalysed by CMP-N-acetylneuraminate monooxygenase: 102997685.
- N-Glycoloyl-neuraminate <=> CMP-N-glycoloylneuraminate. CTP + N-Glycoloyl-neuraminate <=> Diphosphate + CMP-N-glycoloylneuraminate (R04215, EC 2.7.7.43). Catalysed by N-acylneuraminate/3-deoxy-D-glycero-D-galacto-nononate cytidylyltransferase: CMAS.
- Ferricytochrome b5 => Ferrocytochrome b5. NADH + 2 Ferricytochrome b5 <=> NAD+ + 2 Ferrocytochrome b5 + H+ (R00100, EC 1.6.2.2). Catalysed by cytochrome-b5 reductase: CYB5R5 (103000848), 103002221, 103008068, 103008223, 103010534, 103017490.
- N-Acetylneuraminate => N-Acetyl-D-mannosamine. N-Acetylneuraminate <=> N-Acetyl-D-mannosamine + Pyruvate (R01811, EC 4.1.3.3). Catalysed by N-acetylneuraminate lyase: NPL (103003468).
- D-Glucose 1-phosphate <=> UDP-glucose. UTP + D-Glucose 1-phosphate <=> Diphosphate + UDP-glucose (R00289, EC 2.7.7.9). Catalysed by UTP--glucose-1-phosphate uridylyltransferase: 103003222, UGP2 (103017126).
- N-Acetyl-alpha-D-glucosamine 1-phosphate => UDP-N-acetyl-alpha-D-glucosamine. UTP + N-Acetyl-alpha-D-glucosamine 1-phosphate <=> Diphosphate + UDP-N-acetyl-alpha-D-glucosamine (R00416, EC 2.7.7.23). Catalysed by UDP-N-acetylglucosamine/UDP-N-acetylgalactosamine diphosphorylase: UAP1L1 (103002658), UAP1 (103003827).

This pathway is O-Antigen nucleotide sugar biosynthesis - Balaenoptera acutorostrata scammoni (minke whale).
KEGG pathway bacu00541
Class: Metabolism > Glycan biosynthesis and metabolism

Modules complete in this genome:
- CMP-Neu5Ac/Neu5Gc biosynthesis, animals, UDP-GlcNAc => CMP-Neu5Ac => CMP-Neu5Gc (M00955)
- GDP-L-Fuc biosynthesis, GDP-Man => GDP-L-Fuc (M01016)
